EMBL GEMs Oenococcus kitaharae DSM 17330: Membrane Metabolism
Organism: Oenococcus kitaharae DSM 17330
9 reactions.
The model file names no subsystems; reactions are grouped by the subsystem or pathway that their identifiers have in BiGG, VMH, KEGG or MetaCyc, so a group may be only a fragment of its pathway.

1. FASm220
   3 H+ + (S)-Methylmalonyl-CoA + 2 Nicotinamide adenine dinucleotide phosphate - reduced + Arachidic acid -> CO2 + Coenzyme A + H2O + 2 Nicotinamide adenine dinucleotide phosphate + Methyl behenic acid  (cytosol)

2. FASm240
   3 H+ + (S)-Methylmalonyl-CoA + 2 Nicotinamide adenine dinucleotide phosphate - reduced + Methyl behenic acid -> CO2 + Coenzyme A + H2O + 2 Nicotinamide adenine dinucleotide phosphate + Dimethyl lignoceric acid  (cytosol)

3. FASm260
   3 H+ + (S)-Methylmalonyl-CoA + 2 Nicotinamide adenine dinucleotide phosphate - reduced + Dimethyl lignoceric acid -> CO2 + Coenzyme A + H2O + 2 Nicotinamide adenine dinucleotide phosphate + Tri-methyl hexacosanoate  (cytosol)

4. FASm280
   3 H+ + (S)-Methylmalonyl-CoA + 2 Nicotinamide adenine dinucleotide phosphate - reduced + Tri-methyl hexacosanoate -> CO2 + Coenzyme A + H2O + 2 Nicotinamide adenine dinucleotide phosphate + Tetra-methyl octacosanoate  (cytosol)

5. PDIMAS
   2 H+ + 2 Tetra-methyl octacosanoate + Phthiocerol A -> 2 H2O + Phthiocerol dimycocerosate A (Mtb)  (cytosol)

6. PREPTHS
   14 H+ + 2 Malonyl-CoA + 2 (S)-Methylmalonyl-CoA + 10 Nicotinamide adenine dinucleotide phosphate - reduced + Eicosanoyl-ACP (n-C20:0) -> 2 CO2 + 4 Coenzyme A + 5 H2O + 10 Nicotinamide adenine dinucleotide phosphate + Phthiocerol precursor bound ACP  (cytosol)

7. PREPHACPH
   H2O + Phthiocerol precursor bound ACP -> Acyl carrier protein + H+ + Phthiocerol precursor  (cytosol)

8. PHTHDLS
   H+ + Phthiocerol precursor -> CO2 + Phthiodolone  (cytosol)

9. PHTHS
   S-Adenosyl-L-methionine + Nicotinamide adenine dinucleotide phosphate - reduced + Phthiodolone -> S-Adenosyl-L-homocysteine + Nicotinamide adenine dinucleotide phosphate + Phthiocerol A  (cytosol)